Malonyl-CoA biosynthesis in Paenibacillus paeoniae

Class: Lipid metabolism. Proteins placed by automatic annotation (unreviewed entries).

Sub-pathway: malonyl-CoA from acetyl-CoA
Step 1 of 1: biotin carboxylase (EC 6.3.4.14). Genes: accC (DX130_10180, A0A371PMA5)
  N(6)-biotinyl-L-lysyl-[protein] + hydrogencarbonate + ATP = N(6)-carboxybiotinyl-L-lysyl-[protein] + ADP + phosphate + H(+) [RHEA:13501]
Step 1 of 1: acetyl-CoA carboxytransferase (EC 2.1.3.15). Genes: accD (DX130_01895, A0A371PI89), accA (DX130_01900, A0A371PI94)
  N(6)-carboxybiotinyl-L-lysyl-[protein] + acetyl-CoA = N(6)-biotinyl-L-lysyl-[protein] + malonyl-CoA [RHEA:54728]
